Organism: Chenopodium quinoa
Source: MapMan bin assignment (PLAZA 5.0)

Genes assigned to this bin (4):
AUR62034443, AUR62034492, LOC110682982, LOC110697899

MapMan bin: RNA biosynthesis > transcriptional regulation > Homeobox  transcription factor superfamily > transcription factor (NDX)
Identifier: 15.5.3.11
Parent bin: RNA biosynthesis > transcriptional regulation > Homeobox  transcription factor superfamily
